Organism: Carpinus fangiana
Source: MapMan bin assignment (PLAZA 5.0)

Genes assigned to this bin (7):
Cfa016498, Cfa005234, Cfa017503, Cfa016908, Cfa025185, Cfa013814, Cfa000093

MapMan bin: Protein homeostasis > ubiquitin-proteasome system > ubiquitin-fold protein conjugation > ubiquitin conjugation (ubiquitylation) > ubiquitin-ligase E3 activities > HECT-type E3 ligase activities > monomeric E3 ubiquitin ligase (HECT)
Identifier: 19.2.2.1.4.1.1
Parent bin: Protein homeostasis > ubiquitin-proteasome system > ubiquitin-fold protein conjugation > ubiquitin conjugation (ubiquitylation) > ubiquitin-ligase E3 activities > HECT-type E3 ligase activities
